One subsystem of EMBL GEMs Pseudopedobacter saltans DSM 12145, a genome-scale metabolic model of Pseudopedobacter saltans DSM 12145: 24 reactions and 14 genes.
The model file names no subsystems; reactions are grouped by the subsystem or pathway that their identifiers have in BiGG, VMH, KEGG or MetaCyc, so a group may be only a fragment of its pathway.

1. Murein D,D-endopeptidase (murein5px4p) (periplasm)
   H2O + Two disacharide linked murein units, pentapeptide crosslinked tetrapeptide (A2pm->D-ala) (middle of chain) → Two linked disacharide pentapeptide and tetrapeptide murein units (uncrosslinked, middle of chain)  (periplasm)
   Genes: WP_013634845.1

2. Murein D,D-endopeptidase (murein4px4px4p) (periplasm)
   H2O + Three disacharide linked murein units (tetrapeptide crosslinked tetrapeptide (A2pm->D-ala) & tetrapeptide corsslinked tetrapeptide (A2pm->D-ala)) (middle of chain) → Three disacharide linked murein units (tetrapeptide crosslinked tetrapeptide (A2pm->D-ala), one uncrosslinked tetrapaptide) (middle of chain)  (periplasm)
   Genes: WP_013634845.1

3. Murein lytic transglycosylase (murein4px4p4p) (periplasm)
   Three disacharide linked murein units (tetrapeptide crosslinked tetrapeptide (A2pm->D-ala), one uncrosslinked tetrapaptide) (middle of chain) → N-Acetyl-D-glucosamine(anhydrous)N-Acetylmuramyl-tetrapeptide + Two disacharide linked murein units, tetrapeptide corsslinked tetrapeptide (A2pm->D-ala) (middle of chain)  (periplasm)
   Genes: WP_013634293.1

4. GlcNAc-anhMurNAc tetrapeptide transport in via proton symport (periplasm)
   N-Acetyl-D-glucosamine(anhydrous)N-Acetylmuramyl-tetrapeptide [periplasm] + H+ [periplasm] → N-Acetyl-D-glucosamine(anhydrous)N-Acetylmuramyl-tetrapeptide [cytosol] + H+ [cytosol]

5. N-Acetyl-D-glucosamine(anhydrous)N-Acetylmuramyl-tetrapeptide amidase
   N-Acetyl-D-glucosamine(anhydrous)N-Acetylmuramyl-tetrapeptide + H2O → L-alanine-D-glutamate-meso-2,6-diaminoheptanedioate-D-alanine + N-Acetyl-D-glucosamine(anhydrous)N-Acetylmuramic acid  (cytosol)
   Genes: WP_013632484.1 or WP_041537108.1

6. Tetrapeptide L,D-carboxypeptidase
   L-alanine-D-glutamate-meso-2,6-diaminoheptanedioate-D-alanine + H2O → L-alanine-D-glutamate-meso-2,6-diaminoheptanedioate + D-Alanine  (cytosol)
   Genes: WP_013634166.1

7. UDP-N-acetylmuramate:L-alanyl-gamma-D-glutamyl-meso-diaminopimelate ligase
   L-alanine-D-glutamate-meso-2,6-diaminoheptanedioate + ATP + UDP-N-acetylmuramate → ADP + H+ + Phosphate + UDP-N-acetylmuramoyl-L-alanyl-D-gamma-glutamyl-meso-2,6-diaminopimelate  (cytosol)
   Genes: WP_013632418.1

8. UDP-N-acetylmuramate:L-alanyl-gamma-D-glutamyl-meso-diaminopimelate-D-alanine ligase
   L-alanine-D-glutamate-meso-2,6-diaminoheptanedioate-D-alanine + ATP + UDP-N-acetylmuramate → ADP + H+ + Phosphate + UDP-N-acetylmuramoyl-L-alanyl-D-gamma-glutamyl-meso-2,6-diaminopimelate-D-alanine  (cytosol)
   Genes: WP_013632418.1

9. UDP-N-acetylmuramoyl-L-alanyl-D-gamma-glutamyl-meso-2,6-diaminopimelate-D-alanine L,D-carboxypeptidase
   H2O + UDP-N-acetylmuramoyl-L-alanyl-D-gamma-glutamyl-meso-2,6-diaminopimelate-D-alanine → D-Alanine + UDP-N-acetylmuramoyl-L-alanyl-D-gamma-glutamyl-meso-2,6-diaminopimelate  (cytosol)
   Genes: WP_013634166.1

10. N-Acetyl-D-glucosamine(anhydrous)N-Acetylmuramyl beta -1,4-N-acetylglucosaminidase
   N-Acetyl-D-glucosamine(anhydrous)N-Acetylmuramic acid + H2O → N-Acetyl-D-glucosamine + 1,6-anhydrous-N-Acetylmuramate  (cytosol)

11. N-acetylglucosamine kinase, EC 2.7.1.59
   N-Acetyl-D-glucosamine + ATP → N-Acetyl-D-glucosamine 6-phosphate + ADP + H+  (cytosol)

12. 1,6-anhydrous-N-Acetylmuramate kinase
   1,6-anhydrous-N-Acetylmuramate + ATP + H2O → N-acetylmuramate 6-phosphate + ADP + H+  (cytosol)
   Genes: WP_013633942.1

13. N-Acetyl-D-glucosamine(anhydrous)N-Acetylmuramyl-tetrapeptide L,D-carboxypeptidase
   N-Acetyl-D-glucosamine(anhydrous)N-Acetylmuramyl-tetrapeptide + H2O → D-Alanine + N-Acetyl-D-glucosamine(anhydrous)N-Acetylmuramyl-tripeptide  (cytosol)
   Genes: WP_013634166.1

14. N-Acetyl-D-glucosamine(anhydrous)N-Acetylmuramyl-tripeptide amidase
   N-Acetyl-D-glucosamine(anhydrous)N-Acetylmuramyl-tripeptide + H2O → L-alanine-D-glutamate-meso-2,6-diaminoheptanedioate + N-Acetyl-D-glucosamine(anhydrous)N-Acetylmuramic acid  (cytosol)
   Genes: WP_013632484.1 or WP_041537108.1

15. N-Acetyl-D-glucosamine(anhydrous)N-Acetylmuramyl-tetrapeptide beta -1,4-N-acetylglucosaminidase
   N-Acetyl-D-glucosamine(anhydrous)N-Acetylmuramyl-tetrapeptide + H2O → N-Acetyl-D-glucosamine + 1,6-anhydrous-N-Acetylmuramyl-tetrapeptide  (cytosol)

16. Anhydrous-N-Acetylmuramyl-tetrapeptide amidase
   1,6-anhydrous-N-Acetylmuramyl-tetrapeptide + H2O → L-alanine-D-glutamate-meso-2,6-diaminoheptanedioate-D-alanine + 1,6-anhydrous-N-Acetylmuramate  (cytosol)
   Genes: WP_013632484.1 or WP_041537108.1

17. Anhydrous-N-Acetylmuramyl-tetrapeptide L,D-carboxypeptidase
   1,6-anhydrous-N-Acetylmuramyl-tetrapeptide + H2O → D-Alanine + 1,6-anhydrous-N-Acetylmuramyl-tripeptide  (cytosol)
   Genes: WP_013634166.1

18. Anhydrous-N-Acetylmuramyl-tripeptide amidase
   1,6-anhydrous-N-Acetylmuramyl-tripeptide + H2O → L-alanine-D-glutamate-meso-2,6-diaminoheptanedioate + 1,6-anhydrous-N-Acetylmuramate  (cytosol)
   Genes: WP_013632484.1 or WP_041537108.1

19. Murein D,D-endopeptidase (murein4px4p) (periplasm)
   H2O + Two disacharide linked murein units, tetrapeptide corsslinked tetrapeptide (A2pm->D-ala) (middle of chain) → Two linked disacharide tetrapeptide murein units (uncrosslinked, middle of chain)  (periplasm)
   Genes: WP_013634845.1

20. Murein lytic transglycosylase (murein4p4p) (periplasm)
   Two linked disacharide tetrapeptide murein units (uncrosslinked, middle of chain) → 2 N-Acetyl-D-glucosamine(anhydrous)N-Acetylmuramyl-tetrapeptide  (periplasm)
   Genes: WP_013634293.1

21. Murein L,D-endopeptidase (murein5px3p) (periplasm)
   H2O + Two disacharide linked murein units, pentapeptide corsslinked tripeptide (A2pm->A2pm) (middle of chain) → Two linked disacharide pentapeptide and tripeptide murein units (uncrosslinked, middle of chain)  (periplasm)
   Genes: WP_013631429.1 or WP_013632205.1 or WP_013632206.1 or WP_013633049.1 or WP_013633071.1 or WP_013633143.1 or WP_013633545.1

22. Murein lytic transglycosylase (murein4p3p) (periplasm)
   Two linked disacharide tetrapeptide and tripeptide murein units (uncrosslinked, middle of chain) → N-Acetyl-D-glucosamine(anhydrous)N-Acetylmuramyl-tripeptide + N-Acetyl-D-glucosamine(anhydrous)N-Acetylmuramyl-tetrapeptide  (periplasm)
   Genes: WP_013634293.1

23. GlcNAc-anhMurNAc tripeptide transport in via proton symport (periplasm)
   N-Acetyl-D-glucosamine(anhydrous)N-Acetylmuramyl-tripeptide [periplasm] + H+ [periplasm] → N-Acetyl-D-glucosamine(anhydrous)N-Acetylmuramyl-tripeptide [cytosol] + H+ [cytosol]

24. Murein lytic transglycosylase (murein3p3p) (periplasm)
   Two linked disacharide tripeptide murein units (uncrosslinked, middle of chain) → 2 N-Acetyl-D-glucosamine(anhydrous)N-Acetylmuramyl-tripeptide  (periplasm)
   Genes: WP_013634293.1

Subsystem: Murein Recycling